A KEGG organism pathway
Organism: Haliotis asinina (tropical abalone) (Eukaryotes > Animals > other Protostomes > Mollusks)
Derived from the reference map by orthology, which does not show that the pathway is active here.
Only part of this genome's gene assignments is listed here.

## Reaction sequence 1 (genes listed for only part of it)
1) L-Histidine => Urocanate. L-Histidine <=> Urocanate + Ammonia (R01168, EC 4.3.1.3). Catalysed by histidine ammonia-lyase: 137297405.
2) Urocanate => 4-Imidazolone-5-propanoate. 4-Imidazolone-5-propanoate <=> Urocanate + H2O (R02914, EC 4.2.1.49). Catalysed by urocanate hydratase: 137297080.
3) 4-Imidazolone-5-propanoate => N-Formimino-L-glutamate. 4-Imidazolone-5-propanoate + H2O <=> N-Formimino-L-glutamate (R02288, EC 3.5.2.7). Catalysed by imidazolonepropionase: 137297406.
4) N-Formimino-L-glutamate => N-Formyl-L-glutamate. Reaction R02286.
5) N-Formyl-L-glutamate => L-Glutamate. Reaction R00525.
- Alternative to steps 4-5: N-Formimino-L-glutamate <=> L-Glutamate. 5-Formiminotetrahydrofolate + L-Glutamate <=> Tetrahydrofolate + N-Formimino-L-glutamate (R02287, EC 2.1.2.5). Catalysed by glutamate formiminotransferase / formiminotetrahydrofolate cyclodeaminase: 137256231.

## Further reactions
- Imidazole-4-acetaldehyde => Imidazole-4-acetate. Imidazole-4-acetaldehyde + NAD+ + H2O <=> Imidazole-4-acetate + NADH + H+ (R04065, EC 1.2.1.3). Catalysed by aldehyde dehydrogenase (NAD+): 137278664; aldehyde dehydrogenase family 9 member A1: 137256118; aldehyde dehydrogenase family 7 member A1: 137278564.
- Carnosine => L-Histidine. Carnosine + H2O <=> beta-Alanine + L-Histidine (R01166, EC 3.4.13.18). Catalysed by cytosolic nonspecific dipeptidase: 137261399.
- L-Histidine => Histamine. L-Histidine <=> Histamine + CO2 (R01167, EC 4.1.1.22). Catalysed by histidine decarboxylase: 137259500.
- Histamine => Imidazole-4-acetaldehyde. Histamine + Oxygen + H2O <=> Imidazole-4-acetaldehyde + Ammonia + Hydrogen peroxide (R02150, EC 1.4.3.22). Catalysed by diamine oxidase: 137266087, 137277609, 137278690.
- N-Methylhistamine => Methylimidazole acetaldehyde. N-Methylhistamine + H2O + Oxygen <=> Methylimidazole acetaldehyde + Ammonia + Hydrogen peroxide (R04674, EC 1.4.3.22, 1.4.3.4). Catalysed by monoamine oxidase: 137269804, 137281579, 137284409, 137284410; diamine oxidase: 137266087, 137277609, 137278690.
- Methylimidazole acetaldehyde => Methylimidazoleacetic acid. Methylimidazole acetaldehyde + NAD+ + H2O <=> Methylimidazoleacetic acid + NADH + H+ (R04996, EC 1.2.1.5). Catalysed by aldehyde dehydrogenase (NAD(P)+): 137262280.
- Carnosine => beta-Alanyl-N(pi)-methyl-L-histidine. S-Adenosyl-L-methionine + Carnosine <=> S-Adenosyl-L-homocysteine + beta-Alanyl-N(pi)-methyl-L-histidine (R02144, EC 2.1.1.22). Catalysed by carnosine N-methyltransferase: 137260148.

Name of this pathway: Histidine metabolism - Haliotis asinina (tropical abalone)
KEGG pathway hasi00340
Class: Metabolism > Amino acid metabolism

## Modules complete in this genome
- Histidine degradation, histidine => N-formiminoglutamate => glutamate (M00045)
